Pectin degradation in Mesorhizobium sanjuanii

Class: Glycan metabolism. Proteins placed by automatic annotation (unreviewed entries).

Sub-pathway: 2-dehydro-3-deoxy-D-gluconate from pectin
Step 4 of 5: 5-dehydro-4-deoxy-D-glucuronate isomerase (EC 5.3.1.17). Genes: kduI (CN311_14925, A0A2A6FEZ8)
  5-dehydro-4-deoxy-D-glucuronate = 3-deoxy-D-glycero-2,5-hexodiulosonate [RHEA:23896]
